Organism: Brassica napus
Source: MapMan bin assignment (PLAZA 5.0)

Genes assigned to this bin (4):
A06p34130, A07p03810, C03p58060, C07p06090

MapMan bin: Protein biosynthesis > organelle machinery > plastidial ribosome > plastidial ribosome-associated proteins > ribosome biogenesis factor (CGL20)
Identifier: 17.7.2.3.5
Parent bin: Protein biosynthesis > organelle machinery > plastidial ribosome > plastidial ribosome-associated proteins
